Tartrate degradation in Falsiroseomonas bella

Class: Carbohydrate acid metabolism. Proteins placed by automatic annotation (unreviewed entries).

Sub-pathway: 2-hydroxy-3-oxosuccinate from L-tartrate
Step 1 of 1: tartrate dehydrogenase (EC 1.1.1.93); tartrate decarboxylase (EC 4.1.1.73); D-malate dehydrogenase (decarboxylating) (EC 1.1.1.83). Genes: DFH01_20015 (A0A317FE65)
  (2R,3S)-tartrate + NAD(+) = 2-hydroxy-3-oxosuccinate + NADH + H(+) [RHEA:16457]
  (2R,3R)-tartrate + H(+) = (R)-glycerate + CO2 [RHEA:13317]
  (R)-malate + NAD(+) = pyruvate + CO2 + NADH [RHEA:18365]
  tartrate + NAD(+) = 2-hydroxy-3-oxosuccinate + NADH + H(+) [RHEA:18853]
  (2R,3R)-tartrate + NAD(+) = 2-hydroxy-3-oxosuccinate + NADH + H(+) [RHEA:15209]
Step 1 of 1: D-malate dehydrogenase (decarboxylating) (EC 1.1.1.83); tartrate decarboxylase (EC 4.1.1.73); tartrate dehydrogenase (EC 1.1.1.93). Genes: DFH01_15945 (A0A317FFA0)
  (R)-malate + NAD(+) = pyruvate + CO2 + NADH [RHEA:18365]
  (2R,3R)-tartrate + H(+) = (R)-glycerate + CO2 [RHEA:13317]
  tartrate + NAD(+) = 2-hydroxy-3-oxosuccinate + NADH + H(+) [RHEA:18853]
  (2R,3R)-tartrate + NAD(+) = 2-hydroxy-3-oxosuccinate + NADH + H(+) [RHEA:15209]
  (2R,3S)-tartrate + NAD(+) = 2-hydroxy-3-oxosuccinate + NADH + H(+) [RHEA:16457]
